EMBL GEMs Pseudoalteromonas shioyasakiensis JCM 18891: Transport
Organism: Pseudoalteromonas shioyasakiensis JCM 18891
46 reactions and 35 genes.
The model file names no subsystems; reactions are grouped by the subsystem or pathway that their identifiers have in BiGG, VMH, KEGG or MetaCyc, so a group may be only a fragment of its pathway.

1. 2 Phosphoglycolate transport inout via proton symport
   H+ [extracellular space] + 2-Phosphoglycolate [extracellular space] <-> 2-Phosphoglycolate [cytosol] + H+ [cytosol]

2. 5 Methylthio D ribose transport inout via proton symport
   5-Methylthio-D-ribose [extracellular space] + H+ [extracellular space] <-> 5-Methylthio-D-ribose [cytosol] + H+ [cytosol]

3. Acetoin transport via ABC system
   ATP [cytosol] + H2O [cytosol] + R Acetoin [extracellular space] -> ADP [cytosol] + H+ [cytosol] + Phosphate [cytosol] + R Acetoin [cytosol]

4. Adenosine transport in via proton symport
   Adenosine [extracellular space] + H+ [extracellular space] -> Adenosine [cytosol] + H+ [cytosol]
   Genes: PASHI_RS09475 [WP_054563193_1]

5. L aspartate reversible transport via proton symport
   L-Aspartate [extracellular space] + H+ [extracellular space] <-> L-Aspartate [cytosol] + H+ [cytosol]
   Genes: PASHI_RS02910 [WP_062564524_1]

6. Cadminum transport out via antiport
   Cadmium [cytosol] + H+ [extracellular space] + Potassium [extracellular space] -> H+ [cytosol] + Potassium [cytosol] + Cadmium [extracellular space]
   Genes: PASHI_RS14565 [WP_016708232_1]

7. Oligo-cellulose (6) transport via ABC system
   ATP [cytosol] + H2O [cytosol] + Cellulose (n=6 repeating units) [extracellular space] -> ADP [cytosol] + H+ [cytosol] + Phosphate [cytosol] + Cellulose (n=6 repeating units) [cytosol]

8. Cytidine transport in via proton symport
   Cytidine [extracellular space] + H+ [extracellular space] -> Cytidine [cytosol] + H+ [cytosol]
   Genes: PASHI_RS09475 [WP_054563193_1]

9. Diacetyl transport out via proton antiport
   H+ [extracellular space] + Diacetyl [cytosol] -> H+ [cytosol] + Diacetyl [extracellular space]

10. D-alanine transport via proton symport
   D-Alanine [extracellular space] + H+ [extracellular space] <-> D-Alanine [cytosol] + H+ [cytosol]
   Genes: PASHI_RS07295 [WP_062565110_1] or PASHI_RS21360 [WP_062566984_1]

11. Dextrin transport in via proton symport
   H+ [extracellular space] + Dextrin [extracellular space] -> H+ [cytosol] + Dextrin [cytosol]

12. Iron (II) transport via ABC system
   ATP [cytosol] + H2O [cytosol] + Fe2+ [extracellular space] -> ADP [cytosol] + Fe2+ [cytosol] + H+ [cytosol] + Phosphate [cytosol]
   Genes: ylqF [WP_058586080_1] or (PASHI_RS10095 [WP_054552193_1] and PASHI_RS10100 [WP_054563064_1] and PASHI_RS14850 [WP_062566168_1])

13. D-fructose transport via PEP:Pyr PTS
   Phosphoenolpyruvate [cytosol] + D-Fructose [extracellular space] -> D-Fructose 1-phosphate [cytosol] + Pyruvate [cytosol]
   Genes: ptsN [WP_054561106_1]

14. D galactose transport in via proton symport
   D-Galactose [extracellular space] + H+ [extracellular space] -> D-Galactose [cytosol] + H+ [cytosol]
   Genes: PASHI_RS14080 [WP_062566095_1]

15. L glutamate transport via proton symport  reversible
   L-Glutamate [extracellular space] + H+ [extracellular space] <-> L-Glutamate [cytosol] + H+ [cytosol]
   Genes: PASHI_RS02910 [WP_062564524_1]

16. Na+/glutamate symport
   L-Glutamate [extracellular space] + Sodium [extracellular space] -> L-Glutamate [cytosol] + Sodium [cytosol]
   Genes: PASHI_RS02910 [WP_062564524_1]

17. Glycine betaine transport via proton symport, reversible
   Glycine betaine [extracellular space] + H+ [extracellular space] <-> Glycine betaine [cytosol] + H+ [cytosol]
   Genes: PASHI_RS02230 [WP_062564443_1] or WP_062564492.1

18. Hexadecanoate transport via proton symport
   H+ [periplasm] + Hexadecanoate (n-C16:0) [periplasm] -> H+ [cytosol] + Hexadecanoate (n-C16:0) [cytosol]
   Genes: PASHI_RS13680 [WP_062566047_1]

19. Mercury transport
   Hg2+ [extracellular space] <-> Hg2+ [cytosol]

20. Inositol transport in via proton symport
   H+ [extracellular space] + Myo-Inositol [extracellular space] <-> H+ [cytosol] + Myo-Inositol [cytosol]

21. Potassium transport via uniport (facilitated diffusion)
   Potassium [extracellular space] -> Potassium [cytosol]
   Genes: WP_055021183.1

22. Lactose transport via PEP:Pyr PTS
   Phosphoenolpyruvate [cytosol] + Lactose [extracellular space] -> Pyruvate [cytosol] + Lactose-6-phosphate [cytosol]

23. L lysine transport out via proton antiport reversible
   L-Lysine [cytosol] + H+ [extracellular space] -> H+ [cytosol] + L-Lysine [extracellular space]
   Genes: PASHI_RS05110 [WP_062564810_1]

24. Malate HNa lactate antiporter
   L-Lactate [cytosol] + Sodium [cytosol] + 2 H+ [extracellular space] + L-Malate [extracellular space] -> 2 H+ [cytosol] + L-Malate [cytosol] + L-Lactate [extracellular space] + Sodium [extracellular space]
   Genes: nhaC [WP_054561590_1]

25. MALTHPabc
   ATP [cytosol] + H2O [cytosol] + Maltoheptaose [extracellular space] -> ADP [cytosol] + H+ [cytosol] + Maltoheptaose [cytosol] + Phosphate [cytosol]

26. Magnesium transport in/out via permease (no H+)
   Magnesium [extracellular space] -> Magnesium [cytosol]
   Genes: mgtE [WP_054561109_1] or zntB [WP_062565958_1]

27. Manganese transport in via proton symport
   H+ [extracellular space] + Mn2+ [extracellular space] -> H+ [cytosol] + Mn2+ [cytosol]
   Genes: PASHI_RS08670 [WP_062565286_1]

28. NADH: quinone oxidoreductas, NQR-type
   4 H+ [cytosol] + Sodium [cytosol] + NADH [cytosol] + Ubiquinone-8 [cytosol] -> NAD+ [cytosol] + Ubiquinol-8 [cytosol] + 3 H+ [periplasm] + Sodium [periplasm]
   Genes: nqrE [WP_016708692_1] and PASHI_RS19120 [WP_054554281_1] and nqrF [WP_054562303_1] and PASHI_RS19115 [WP_054562304_1] and PASHI_RS19105 [WP_058586535_1] and PASHI_RS19110 [WP_062566711_1]

29. Sodium proton antiporter (H:NA is 2)
   Sodium [cytosol] + 2 H+ [extracellular space] -> 2 H+ [cytosol] + Sodium [extracellular space]
   Genes: PASHI_RS01905 [WP_062564394_1]

30. Ammonia ireversible transport (periplasm)
   H+ [periplasm] + Ammonium [periplasm] -> H+ [cytosol] + Ammonium [cytosol]
   Genes: PASHI_RS19005 [WP_054562321_1]

31. Nickel transport via ABC system, EC 3.6.3.24
   ATP [cytosol] + H2O [cytosol] + Nickel [extracellular space] -> ADP [cytosol] + H+ [cytosol] + Nickel [cytosol] + Phosphate [cytosol]

32. Octadecanoate transport via proton symport
   H+ [periplasm] + Octadecanoate (n-C18:0) [periplasm] -> H+ [cytosol] + Octadecanoate (n-C18:0) [cytosol]
   Genes: PASHI_RS20030 [WP_062566819_1]

33. Octadecenoate transport via proton symport
   H+ [periplasm] + Octadecenoate (n-C18:1) [periplasm] -> H+ [cytosol] + Octadecenoate (n-C18:1) [cytosol]
   Genes: PASHI_RS20030 [WP_062566819_1]

34. L serine reversible transport via proton symport
   H+ [extracellular space] + L-Serine [extracellular space] <-> H+ [cytosol] + L-Serine [cytosol]
   Genes: PASHI_RS01715 [WP_054564013_1]

35. Sulfate transport in via proton symport
   H+ [extracellular space] + Sulfate [extracellular space] -> H+ [cytosol] + Sulfate [cytosol]
   Genes: PASHI_RS08810 [WP_062565307_1]

36. Sulfur diffusion
   Sulfur [extracellular space] <-> Sulfur [cytosol]
   Genes: none (spontaneous)

37. Thymidine transport in via proton symport
   H+ [extracellular space] + Thymidine [extracellular space] -> H+ [cytosol] + Thymidine [cytosol]
   Genes: PASHI_RS09475 [WP_054563193_1]

38. Thymine transport inout via proton symport
   H+ [extracellular space] + Thymine [extracellular space] <-> H+ [cytosol] + Thymine [cytosol]

39. Trehalose transport via PEP:Pyr PTS, EC 2.7.1.69
   Phosphoenolpyruvate [cytosol] + Trehalose [extracellular space] -> Pyruvate [cytosol] + Alpha,alpha'-Trehalose 6-phosphate [cytosol]

40. L tyrosine reversible transport via proton symport
   H+ [extracellular space] + L-Tyrosine [extracellular space] <-> H+ [cytosol] + L-Tyrosine [cytosol]
   Genes: PASHI_RS01345 [WP_082710851_1]

41. Uracil transport in via proton symport
   H+ [extracellular space] + Uracil [extracellular space] -> H+ [cytosol] + Uracil [cytosol]
   Genes: PASHI_RS11675 [WP_062565731_1]

42. D-xylose transport in via proton symport
   H+ [extracellular space] + D-Xylose [extracellular space] -> H+ [cytosol] + D-Xylose [cytosol]
   Genes: PASHI_RS10990 [WP_062565632_1]

43. Citrate transport in via Zn complex
   Citrate [extracellular space] + H+ [extracellular space] + Zinc [extracellular space] -> Citrate [cytosol] + H+ [cytosol] + Zinc [cytosol]

44. Zinc transport out via antiport
   Zinc [cytosol] + H+ [extracellular space] + Potassium [extracellular space] -> H+ [cytosol] + Potassium [cytosol] + Zinc [extracellular space]
   Genes: PASHI_RS14565 [WP_016708232_1]

45. Copper transport via ABC system, EC 3.6.3.4
   ATP [cytosol] + H2O [cytosol] + Cu2+ [extracellular space] -> ADP [cytosol] + Cu2+ [cytosol] + H+ [cytosol] + Phosphate [cytosol]

46. Copper export via ATPase, EC 3.6.3.4
   ATP [cytosol] + Cu2+ [cytosol] + H2O [cytosol] -> ADP [cytosol] + H+ [cytosol] + Phosphate [cytosol] + Cu2+ [extracellular space]
   Genes: PASHI_RS14660 [WP_045979603_1]